# Pentose and glucuronate interconversions - Helicobacter gastrofelis
KEGG pathway hga00040
Organism: Helicobacter gastrofelis (Prokaryotes > Bacteria > Campylobacterota > Helicobacter)
Projected from a reference pathway through KEGG orthologs, so not all of it need apply to this organism.
Only part of this genome's gene assignments is listed here.
Class: Metabolism > Carbohydrate metabolism

Reactions
- D-Glucose 1-phosphate => UDP-glucose. UTP + D-Glucose 1-phosphate <=> Diphosphate + UDP-glucose (R00289, EC 2.7.7.9). Catalysed by UTP--glucose-1-phosphate uridylyltransferase: galU (NHP190012_13130).
- D-Ribulose 5-phosphate <=> D-Xylulose 5-phosphate (R01529, EC 5.1.3.1). Catalysed by ribulose-phosphate 3-epimerase: rpe (NHP190012_02330).
- D-Ribulose 1-phosphate <=> Glycerone phosphate + Glycolaldehyde (R12696, EC 4.1.2.17). Catalysed by L-fuculose-phosphate aldolase: fucA (NHP190012_05340).
